# DNA damage response > base excision repair (BER) > lesion recognition and removal > uracil repair DNA glycosylase *(UNG)

Organism: Solanum tuberosum
Source: MapMan bin assignment (Mercator4 v7, UniTato)

Genes assigned to this bin (1):
- Soltu.DM.02G001330

Identifier: 13.6.1.6
Parent bin: DNA damage response > base excision repair (BER) > lesion recognition and removal
